A KEGG organism pathway
Organism: Mycolicibacterium vaccae (Prokaryotes > Bacteria > Actinomycetota > Mycolicibacterium)
The steps and any description are KEGG's general ones. This genome's genes are matched to them by orthology.

Reaction sequence 1
1) Propanoyl-CoA => (S)-Methylmalonyl-CoA. ATP + Propanoyl-CoA + HCO3- <=> ADP + Orthophosphate + (S)-Methylmalonyl-CoA (R01859, EC 6.4.1.3). Catalysed by acetyl-CoA/propionyl-CoA/long-chain acyl-CoA carboxylase, biotin carboxylase, biotin carboxyl carrier protein: MYVA_1421; acetyl-CoA/propionyl-CoA carboxylase carboxyl transferase subunit: MYVA_3580; propionyl-CoA/long-chain acyl-CoA carboxylase carboxyl transferase subunit: MYVA_1436; acyl-CoA carboxylase epsilon subunit: MYVA_1435.
2) (S)-Methylmalonyl-CoA <=> (R)-Methylmalonyl-CoA. (R)-Methylmalonyl-CoA <=> (S)-Methylmalonyl-CoA (R02765, EC 5.1.99.1). Catalysed by methylmalonyl-CoA/ethylmalonyl-CoA epimerase: MYVA_4121.
3) (R)-Methylmalonyl-CoA <=> Succinyl-CoA (R00833, EC 5.4.99.2). Catalysed by methylmalonyl-CoA mutase: mutA (MYVA_2659), mutB (MYVA_2660); methylmalonyl-CoA mutase, N-terminal domain: MYVA_4063; methylmalonyl-CoA mutase, C-terminal domain: MYVA_4062.

Further reactions
* Propanoyl-CoA <=> Propenoyl-CoA. Propanoyl-CoA + Oxygen <=> Propenoyl-CoA + Hydrogen peroxide (R12356, EC 1.3.3.6). Catalysed by acyl-CoA oxidase: MYVA_3631.
* Propenoyl-CoA <=> 3-Hydroxypropionyl-CoA. 3-Hydroxypropionyl-CoA <=> Propenoyl-CoA + H2O (R03045, EC 4.2.1.17). Catalysed by enoyl-CoA hydratase: MYVA_4511, MYVA_3881, echA12 (MYVA_2638), echA17 (MYVA_1977); 3-hydroxyacyl-CoA dehydrogenase / enoyl-CoA hydratase / 3-hydroxybutyryl-CoA epimerase: MYVA_4894, MYVA_4984.
* 3-Oxopropanoate => Acetyl-CoA. 3-Oxopropanoate + CoA + NAD+ <=> Acetyl-CoA + CO2 + NADH + H+ (R00705, EC 1.2.1.18, 1.2.1.27). Catalysed by malonate-semialdehyde dehydrogenase (acetylating) / methylmalonate-semialdehyde dehydrogenase: mmsA1 (MYVA_1166), mmsA2 (MYVA_1617).
* 3-Oxopropanoate => Acetyl-CoA. 3-Oxopropanoate + CoA + NADP+ <=> Acetyl-CoA + CO2 + NADPH + H+ (R00706, EC 1.2.1.18). Catalysed by malonate-semialdehyde dehydrogenase (acetylating) / methylmalonate-semialdehyde dehydrogenase: mmsA1, mmsA2.
* Propanoyl-CoA <=> Propionyladenylate. Propionyladenylate + CoA <=> AMP + Propanoyl-CoA (R00926, EC 6.2.1.1, 6.2.1.17). Catalysed by acetyl-CoA synthetase: MYVA_1317, MYVA_5920, MYVA_5302; propionyl-CoA synthetase: MYVA_4591.
* Propionyladenylate <=> Propanoate. ATP + Propanoate <=> Diphosphate + Propionyladenylate (R01354, EC 6.2.1.1, 6.2.1.17). Catalysed by acetyl-CoA synthetase: MYVA_1317, MYVA_5920, MYVA_5302; propionyl-CoA synthetase: MYVA_4591.
* Propanoate <=> Propanoyl-CoA. ATP + Propanoate + CoA <=> ADP + Orthophosphate + Propanoyl-CoA (R00920, EC 6.2.1.13). Catalysed by acetate---CoA ligase (ADP-forming): MYVA_4989.
* Propanoyl phosphate <=> Propanoyl-CoA. Propanoyl-CoA + Orthophosphate <=> Propanoyl phosphate + CoA (R00921, EC 2.3.1.8). Catalysed by phosphate acetyltransferase: MYVA_0542.
* Thiamin diphosphate + 2-Oxobutanoate => 2-(alpha-Hydroxypropyl)thiamine diphosphate. 2-Oxobutanoate + Thiamin diphosphate <=> 2-(alpha-Hydroxypropyl)thiamine diphosphate + CO2 (R10996, EC 1.2.4.4). Catalysed by 2-oxoisovalerate dehydrogenase E1 component subunit alpha: MYVA_3884; 2-oxoisovalerate dehydrogenase E1 component subunit beta: MYVA_3883; 2-oxoisovalerate dehydrogenase E1 component: MYVA_2369.
* 2-(alpha-Hydroxypropyl)thiamine diphosphate + Enzyme N6-(lipoyl)lysine <=> Enzyme N6-(S-propyldihydrolipoyl)lysine + Thiamin diphosphate (R10997, EC 1.2.4.4). Catalysed by 2-oxoisovalerate dehydrogenase E1 component subunit alpha: MYVA_3884; 2-oxoisovalerate dehydrogenase E1 component subunit beta: MYVA_3883; 2-oxoisovalerate dehydrogenase E1 component: MYVA_2369.
* Enzyme N6-(S-propyldihydrolipoyl)lysine => Enzyme N6-(dihydrolipoyl)lysine + Propanoyl-CoA. Propanoyl-CoA + Enzyme N6-(dihydrolipoyl)lysine <=> CoA + Enzyme N6-(S-propyldihydrolipoyl)lysine (R10998, EC 2.3.1.168). Catalysed by 2-oxoisovalerate dehydrogenase E2 component (dihydrolipoyl transacylase): MYVA_3882.
* Enzyme N6-(dihydrolipoyl)lysine => Enzyme N6-(lipoyl)lysine. Enzyme N6-(dihydrolipoyl)lysine + NAD+ <=> Enzyme N6-(lipoyl)lysine + NADH + H+ (R07618, EC 1.8.1.4). Catalysed by dihydrolipoyl dehydrogenase: MYVA_0630.
* Propanoate <=> Propanoyl phosphate. ATP + Propanoate <=> ADP + Propanoyl phosphate (R01353, EC 2.7.2.1). Catalysed by acetate kinase: MYVA_0543.
* Propenoyl-CoA => Propanoyl-CoA. Propanoyl-CoA + NADP+ <=> Propenoyl-CoA + NADPH + H+ (R00919, EC 1.3.1.-). Catalysed by acrylyl-CoA reductase (NADPH): MYVA_1740.
* beta-Alanine <=> 3-Oxopropanoate. beta-Alanine + 2-Oxoglutarate <=> 3-Oxopropanoate + L-Glutamate (R00908, EC 2.6.1.19). Catalysed by 4-aminobutyrate aminotransferase / (S)-3-amino-2-methylpropionate transaminase / 5-aminovalerate transaminase: MYVA_2485, gabT (MYVA_1692).
* Acetyl-CoA => Malonyl-CoA. ATP + Acetyl-CoA + HCO3- <=> ADP + Orthophosphate + Malonyl-CoA (R00742, EC 6.4.1.2). Catalysed by acetyl-CoA carboxylase biotin carboxyl carrier protein: MYVA_1522; acetyl-CoA/propionyl-CoA/long-chain acyl-CoA carboxylase, biotin carboxylase, biotin carboxyl carrier protein: MYVA_1421; acetyl-CoA/propionyl-CoA carboxylase carboxyl transferase subunit: MYVA_3580.
* (S)-Methylmalonate semialdehyde => Propanoyl-CoA. (S)-Methylmalonate semialdehyde + CoA + NAD+ <=> Propanoyl-CoA + CO2 + NADH + H+ (R00935, EC 1.2.1.27). Catalysed by malonate-semialdehyde dehydrogenase (acetylating) / methylmalonate-semialdehyde dehydrogenase: mmsA1, mmsA2.
* Succinate <=> Succinyl-CoA. ATP + Succinate + CoA <=> ADP + Orthophosphate + Succinyl-CoA (R00405, EC 6.2.1.5). Catalysed by succinyl-CoA synthetase alpha subunit: sucD (MYVA_4700); succinyl-CoA synthetase beta subunit: sucC (MYVA_4701).
* 2-Hydroxybutanoic acid <=> 2-Oxobutanoate. 2-Hydroxybutanoic acid + NAD+ <=> 2-Oxobutanoate + NADH + H+ (R01000, EC 1.1.1.27). Catalysed by L-lactate dehydrogenase: MYVA_0415.

This pathway is Propanoate metabolism - Mycolicibacterium vaccae.
KEGG pathway mvq00640
Class: Metabolism > Carbohydrate metabolism

Modules complete in this genome
* Propanoyl-CoA metabolism, propanoyl-CoA => succinyl-CoA (M00741)
